Organism: Azospirillum palustre. Proteins placed by automatic annotation (unreviewed entries).

Sub-pathway: sn-glycerol 3-phosphate from glycerol
Step 1 of 1: glycerol kinase (EC 2.7.1.30). Genes: glpK (CRT60_04750, A0A2B8BM45)
  glycerol + ATP = sn-glycerol 3-phosphate + ADP + H(+) [RHEA:21644]

Pathway: glycerol degradation via glycerol kinase pathway (polyol metabolism) in Azospirillum palustre.
